A KEGG organism pathway
Organism: Bermanella marisrubri (Prokaryotes > Bacteria > other Gammaproteobacteria > Bermanella)
The steps and any description are KEGG's general ones. This genome's genes are matched to them by orthology.
Only part of this genome's gene assignments is listed here.

[Genes]
* folA (HF888_01445): type 3 dihydrofolate reductase [K00287; EC 1.5.1.3]
* metH (HF888_08790): methionine synthase [K00548; EC 2.1.1.13]
* HF888_08795: 5-methyltetrahydrofolate--homocysteine methyltransferase [K00548; EC 2.1.1.13]
* HF888_01435: thymidylate synthase [K00560; EC 2.1.1.45]
* HF888_15220: serine hydroxymethyltransferase [K00600; EC 2.1.2.1]
* HF888_15765: 5-formyltetrahydrofolate cyclo-ligase [K01934; EC 6.3.3.2]

Name of this pathway: Folate transport and metabolism - Bermanella marisrubri
KEGG pathway bmar04981
Class: Organismal Systems > Digestive system
